External stimuli response > multi-stress
Daucus carota, MapMan bin assignment (PLAZA 5.0)

Identifier: 26.12
Parent bin: External stimuli response
Child terms with annotated genes: External stimuli response > multi-stress > regulatory protein (TSPO) (1)

External stimuli response > multi-stress > regulatory protein (TSPO) (1):
DCAR_002817
